(R)-pantothenate biosynthesis in Magnetospirillum gryphiswaldense MSR-1

Class: Cofactor biosynthesis. Proteins placed by automatic annotation (unreviewed entries).

Sub-pathway: (R)-pantoate from 3-methyl-2-oxobutanoate
Step 1 of 2: 3-methyl-2-oxobutanoate hydroxymethyltransferase (EC 2.1.2.11). Genes: panB (MGMSRv2__2945, V6F3Q0)
  (6R)-5,10-methylene-5,6,7,8-tetrahydrofolate + 3-methyl-2-oxobutanoate + H2O = 2-dehydropantoate + (6S)-5,6,7,8-tetrahydrofolate [RHEA:11824]

Sub-pathway: beta-alanine from L-aspartate
Step 1 of 1: aspartate 1-decarboxylase (EC 4.1.1.11). Genes: panD (MGMSRv2__3613, V6F8C3)
  L-aspartate + H(+) = beta-alanine + CO2 [RHEA:19497]

Sub-pathway: (R)-pantothenate from (R)-pantoate and beta-alanine
Step 1 of 1: pantoate--beta-alanine ligase (AMP-forming) (EC 6.3.2.1). Genes: panC (MGMSRv2__2944, V6F3Y0)
  (R)-pantoate + beta-alanine + ATP = (R)-pantothenate + AMP + diphosphate + H(+) [RHEA:10912]
